# Coenzyme metabolism > tetrapyrrol biosynthesis > protoporphyrin IX formation > protoporphyrinogen IX oxidase

Organism: Brassica oleracea
Source: MapMan bin assignment (PLAZA 5.0)

Genes assigned to this bin (1):
- BolC5t28894H

Identifier: 7.12.4.3
Parent bin: Coenzyme metabolism > tetrapyrrol biosynthesis > protoporphyrin IX formation
